Coenzyme metabolism > iron-sulfur cluster assembly machinery > plastidial SUF system > assembly phase
Populus trichocarpa, MapMan bin assignment (PLAZA 5.0)

Identifier: 7.11.1.1
Parent bin: Coenzyme metabolism > iron-sulfur cluster assembly machinery > plastidial SUF system
Child terms with annotated genes: Coenzyme metabolism > iron-sulfur cluster assembly machinery > plastidial SUF system > assembly phase > SUF-BCD scaffold complex (4); Coenzyme metabolism > iron-sulfur cluster assembly machinery > plastidial SUF system > assembly phase > SUF-SE sulfur transfer complex (5)

Coenzyme metabolism > iron-sulfur cluster assembly machinery > plastidial SUF system > assembly phase > SUF-BCD scaffold complex (4):
- LOC7490872 (ABC transporter I family member 6, chloroplastic)
- LOC7479061 (UPF0051 protein ABCI8, chloroplastic)
- LOC18094189 (protein ABCI7, chloroplastic)
- LOC18096951 (protein ABCI7, chloroplastic)

Coenzyme metabolism > iron-sulfur cluster assembly machinery > plastidial SUF system > assembly phase > SUF-SE sulfur transfer complex (5):
LOC18103535, LOC7453808, LOC7454888, LOC7457649, Potri.012G089500
